RNA biosynthesis > RNA polymerase II-dependent transcription > transcription co-activation > SAGA complex > DUB histone deubiquitinating module
Setaria italica, MapMan bin assignment (PLAZA 5.0)

Identifier: 15.3.4.3.2
Parent bin: RNA biosynthesis > RNA polymerase II-dependent transcription > transcription co-activation > SAGA complex
Child terms with annotated genes: RNA biosynthesis > RNA polymerase II-dependent transcription > transcription co-activation > SAGA complex > DUB histone deubiquitinating module > component SGF11 (1); RNA biosynthesis > RNA polymerase II-dependent transcription > transcription co-activation > SAGA complex > DUB histone deubiquitinating module > component UBP22 (1); RNA biosynthesis > RNA polymerase II-dependent transcription > transcription co-activation > SAGA complex > DUB histone deubiquitinating module > component SUS1/ENY2 (1)

RNA biosynthesis > RNA polymerase II-dependent transcription > transcription co-activation > SAGA complex > DUB histone deubiquitinating module > component SGF11 (1):
- Seita.3G278700

RNA biosynthesis > RNA polymerase II-dependent transcription > transcription co-activation > SAGA complex > DUB histone deubiquitinating module > component UBP22 (1):
Seita.7G261700

RNA biosynthesis > RNA polymerase II-dependent transcription > transcription co-activation > SAGA complex > DUB histone deubiquitinating module > component SUS1/ENY2 (1):
Seita.5G430000
